Tryptophan metabolism - Spiroplasma clarkii
KEGG pathway scla00380
Organism: Spiroplasma clarkii (Prokaryotes > Bacteria > Mycoplasmatota > Spiroplasma)
Genes are placed on KEGG's reference pathway by orthology. The organism may not use every step.
Class: Metabolism > Amino acid metabolism

Reactions:
- 3-Hydroxykynurenamine => 4,8-Dihydroxyquinoline. 3-Hydroxykynurenamine + Oxygen <=> 4,8-Dihydroxyquinoline + Ammonia + Hydrogen peroxide (R04907, EC 1.4.3.4). Catalysed by monoamine oxidase: crtI (SCLARK_00388).
- 2-Oxoadipate => Glutaryl-CoA. 2-Oxoadipate + CoA + NAD+ <=> Glutaryl-CoA + CO2 + NADH + H+ (R01933, EC 1.2.1.-). Catalysed by dihydrolipoyl dehydrogenase: pdhD (SCLARK_00330).
- 5-Hydroxykynurenamine => 4,6-Dihydroxyquinoline. 5-Hydroxykynurenamine + H2O + Oxygen <=> 4,6-Dihydroxyquinoline + Ammonia + Hydrogen peroxide + H2O (R04908, EC 1.4.3.4). Catalysed by monoamine oxidase: crtI.
- Serotonin => 5-Hydroxyindoleacetaldehyde. Serotonin + H2O + Oxygen <=> 5-Hydroxyindoleacetaldehyde + Ammonia + Hydrogen peroxide (R02908, EC 1.4.3.4). Catalysed by monoamine oxidase: crtI.
- Tryptamine => Indole-3-acetaldehyde. Tryptamine + H2O + Oxygen <=> Indole-3-acetaldehyde + Ammonia + Hydrogen peroxide (R02173, EC 1.4.3.4). Catalysed by monoamine oxidase: crtI.
